A KEGG organism pathway
Organism: Corynebacterium auris (Prokaryotes > Bacteria > Actinomycetota > Corynebacterium)
Derived from the reference map by orthology, which does not show that the pathway is active here.
Only part of this genome's gene assignments is listed here.

Reactions
- Daidzin => Daidzein. Daidzin + H2O <=> Daidzein + beta-D-Glucose (R13051, EC 3.2.1.21). Catalysed by beta-glucosidase: bglA (CAURIS_00530).
- Genistin => Genistein. Genistin + H2O <=> Genistein + beta-D-Glucose (R13052, EC 3.2.1.21). Catalysed by beta-glucosidase: bglA.
- Isoquercitrin => Quercetin. Isoquercitrin + H2O <=> Quercetin + beta-D-Glucose (R13065, EC 3.2.1.21). Catalysed by beta-glucosidase: bglA.
- Naringenin 7-O-beta-D-glucoside => Naringenin. Naringenin 7-O-beta-D-glucoside + H2O <=> Naringenin + beta-D-Glucose (R13081, EC 3.2.1.21). Catalysed by beta-glucosidase: bglA.

Name of this pathway: Degradation of flavonoids - Corynebacterium auris
KEGG pathway caui00946
Class: Metabolism > Biosynthesis of other secondary metabolites
